# Mgst3l1
Organism: Rattus norvegicus (translated from human by orthology)
Identifier: A0A8I6AQS8

Regulation collected from pathway and interaction resources:
- Binding partners, no direction known: F10 [HPRD, SPIKE; PMID 16169070]; Tfam [HuRI, IntAct; PMID 32296183]